# Photosynthesis > photophosphorylation > chlororespiration > NADH dehydrogenase-like (NDH) complex > lumen subcomplex L > component PnsL1

Organism: Digitaria exilis
Source: MapMan bin assignment (PLAZA 5.0)

Genes assigned to this bin (1):
- Dexi9A01G0039490

Identifier: 1.1.8.1.4.1
Parent bin: Photosynthesis > photophosphorylation > chlororespiration > NADH dehydrogenase-like (NDH) complex > lumen subcomplex L
